Lipid metabolism > fatty acid biosynthesis > citrate shuttle > ATP-dependent citrate lyase heterodimer > beta chain
Schrenkiella parvula, MapMan bin assignment (PLAZA 5.0)

Identifier: 5.1.1.2.2
Parent bin: Lipid metabolism > fatty acid biosynthesis > citrate shuttle > ATP-dependent citrate lyase heterodimer

Genes assigned to this bin (3):
- SpUn0021_0070
- Sp3g05590
- Sp2g19780
